Carbohydrate-active enzymes of one genome, by CAZy family (locus or protein name [GenBank protein]).
Glycoside Hydrolases (GH) in 110 proteins; GlycosylTransferases (GT) in 58 proteins; Polysaccharide Lyases (PL) in 7 proteins; Carbohydrate Esterases (CE) in 4 proteins; Carbohydrate-Binding Modules (CBM) in 11 proteins

GH1 (3): PAE53_14800 [WBQ15191.1]; PAE53_14960 [WBQ15221.1]; PAE53_23750 [WBQ19396.1]
GH2 (5): PAE53_03690 [WBQ17319.1]; PAE53_04385 [WBQ17448.1]; PAE53_00790 [WBQ16768.1]; PAE53_15535 [WBQ15333.1]; PAE53_23095 [WBQ19284.1]
GH3 (6): PAE53_08985 [WBQ18302.1]; PAE53_12610 (NagZ) [WBQ14778.1]; PAE53_22875 [WBQ19243.1]; PAE53_22335 (BglX) [WBQ16594.1]; PAE53_03670 [WBQ17315.1]; PAE53_03665 [WBQ18732.1]
GH5 (2): PAE53_08795 [WBQ18269.1]; PAE53_02305 [WBQ17060.1]
GH8 (1): PAE53_09610 [WBQ18409.1]
GH10 (3): PAE53_09830 [WBQ18452.1]; PAE53_09085 [WBQ18318.1]; PAE53_16450 [WBQ15508.1]
GH13 (5): PAE53_23065 (TreY) [WBQ19278.1]; PAE53_14835 [WBQ15197.1]; PAE53_25445 (AmyA) [WBQ19167.1]; PAE53_14830 [WBQ15196.1]; PAE53_18060 [WBQ15805.1]
GH15 (2): PAE53_24730 [WBQ19462.1]; PAE53_07825 [WBQ18771.1]
GH16 (1): PAE53_09845 [WBQ18455.1]
GH18+CE4+GT2 (1): PAE53_15295 [WBQ15286.1]
GH19 (2): PAE53_14045 [WBQ15049.1]; PAE53_04425 [WBQ17456.1]
GH20 (1): PAE53_09660 [WBQ18419.1]
GH23 (3): PAE53_13660 [WBQ14974.1]; PAE53_16135 [WBQ15450.1]; PAE53_08205 [WBQ18158.1]
GH25 (1): PAE53_06975 [WBQ18761.1]
GH27 (1): PAE53_11810 [WBQ18802.1]
GH28 (3): PAE53_19475 [WBQ16068.1]; PAE53_19495 [WBQ16072.1]; PAE53_09090 [WBQ18783.1]
GH29 (2): PAE53_14790 [WBQ15189.1]; PAE53_17415 [WBQ15687.1]
GH31 (1): PAE53_14795 [WBQ15190.1]
GH32 (2): PAE53_23605 [WBQ19372.1]; PAE53_23550 [WBQ19446.1]
GH35 (4): PAE53_19485 [WBQ16070.1]; PAE53_14725 [WBQ15177.1]; PAE53_25230 [WBQ19131.1]; PAE53_19365 [WBQ16046.1]
GH36 (1): PAE53_11015 [WBQ18670.1]
GH37 (1): PAE53_25245 (TreF) [WBQ19133.1]
GH39 (1): PAE53_23100 [WBQ19285.1]
GH42 (2): PAE53_17385 [WBQ15681.1]; PAE53_17420 [WBQ15688.1]
GH43 (7): PAE53_20395 [WBQ16240.1]; PAE53_15350 [WBQ15297.1]; PAE53_19440 [WBQ16061.1]; PAE53_15355 [WBQ15298.1]; PAE53_20170 [WBQ16200.1]; PAE53_19355 [WBQ16044.1]; PAE53_03600 [WBQ17304.1]
GH43+CBM91 (4): PAE53_12770 [WBQ18810.1]; PAE53_02825 [WBQ17156.1]; PAE53_09075 [WBQ18782.1]; PAE53_11625 [WBQ14592.1]
GH51 (2): PAE53_16065 [WBQ15436.1]; PAE53_15345 [WBQ15296.1]
GH53 (1): PAE53_19360 [WBQ16045.1]
GH55 (2): PAE53_14705 [WBQ15173.1]; PAE53_14715 [WBQ15175.1]
GH67 (1): PAE53_03660 [WBQ17314.1]
GH68 (1): PAE53_11025 [WBQ18672.1]
GH77 (1): PAE53_23060 (MalQ) [WBQ19277.1]
GH79 (1): PAE53_11710 [WBQ14608.1]
GH92 (1): PAE53_11820 [WBQ14628.1]
GH97 (1): PAE53_14825 [WBQ15195.1]
GH102 (1): PAE53_00025 [WBQ16626.1]
GH103 (1): PAE53_08850 [WBQ18277.1]
GH105 (2): PAE53_00800 [WBQ16770.1]; PAE53_19480 [WBQ16069.1]
GH106 (3): PAE53_17425 [WBQ15689.1]; PAE53_14975 [WBQ15224.1]; PAE53_23085 [WBQ19282.1]
GH108 (3): PAE53_16500 [WBQ15516.1]; PAE53_06585 [WBQ17864.1]; PAE53_18845 [WBQ15946.1]
GH115 (1): PAE53_19470 [WBQ16067.1]
GH130 (1): PAE53_26475 [WBQ19745.1]
GH136 (1): PAE53_14895 [WBQ15208.1]
GH137 (1): PAE53_17380 [WBQ15680.1]
GH140 (1): PAE53_17460 [WBQ15696.1]
GH142 (1): PAE53_15365 [WBQ15300.1]
GH146 (2): PAE53_09535 [WBQ18396.1]; PAE53_17390 [WBQ15682.1]
GH148 (1): PAE53_17435 [WBQ15691.1]
GH154 (1): PAE53_00825 [WBQ16775.1]
GH159 (1): PAE53_19455 [WBQ16064.1]
GH176 (1): PAE53_23015 [WBQ19269.1]
GH186 (1): PAE53_13640 [WBQ14970.1]
GH188 (1): PAE53_22760 [WBQ19435.1]
GHnc (5): PAE53_25960 [WBQ19512.1]; PAE53_05915 [WBQ17740.1]; PAE53_26255 [WBQ19706.1]; PAE53_27605 [WBQ19836.1]; PAE53_09080 [WBQ18317.1]
GT2 (12): PAE53_08755 [WBQ18263.1]; PAE53_08745 [WBQ18261.1]; PAE53_13645 (MdoH) [WBQ14971.1]; PAE53_02275 [WBQ17054.1]; PAE53_06795 [WBQ17903.1]; PAE53_09815 [WBQ18449.1]; PAE53_09840 [WBQ18454.1]; PAE53_10730 [WBQ18617.1]; PAE53_09820 [WBQ18450.1]; PAE53_09625 (BcsA) [WBQ18412.1]; PAE53_09825 [WBQ18451.1]; PAE53_27090 [WBQ19658.1]
GT4 (23): PAE53_07520 [WBQ18032.1]; PAE53_06775 [WBQ17899.1]; PAE53_21745 [WBQ16484.1]; PAE53_00175 [WBQ16654.1]; PAE53_23755 (GlF) (fragment) [WBQ19451.1]; PAE53_00280 [WBQ16674.1]; PAE53_27190 [WBQ19678.1]; PAE53_07060 [WBQ17949.1]; PAE53_22105 [WBQ16552.1]; PAE53_00220 [WBQ16662.1]; PAE53_21400 [WBQ16422.1]; PAE53_00245 [WBQ16667.1]; PAE53_01110 [WBQ16831.1]; PAE53_21725 [WBQ16480.1]; PAE53_08740 (fragment) [WBQ18260.1]; PAE53_07945 [WBQ18110.1]; PAE53_27080 [WBQ19656.1]; PAE53_27175 [WBQ19675.1]; PAE53_23010 [WBQ19268.1]; PAE53_23885 [WBQ19420.1]; PAE53_03420 [WBQ17272.1]; PAE53_00215 [WBQ16661.1]; PAE53_01595 [WBQ16922.1]
GT4+GT26 (1): PAE53_08760 (fragment) [WBQ18778.1]
GT5 (1): PAE53_04340 (GlgA) [WBQ17439.1]
GT14 (1): PAE53_22510 [WBQ19180.1]
GT20 (1): PAE53_07820 (OtsA) [WBQ18088.1]
GT26 (1): PAE53_09800 [WBQ18446.1]
GT28 (1): PAE53_12510 (MurG) [WBQ14759.1]
GT35 (1): PAE53_04325 [WBQ17436.1]
GT51 (4): PAE53_09900 [WBQ18465.1]; PAE53_18485 [WBQ15878.1]; PAE53_10705 (MtgA) [WBQ18612.1]; PAE53_21510 [WBQ16442.1]
GT61 (1): PAE53_18900 [WBQ15957.1]
GT70 (1): PAE53_08735 [WBQ18259.1]
GT119 (2): PAE53_12515 [WBQ14760.1]; PAE53_10050 (RodA) [WBQ18494.1]
GTnc (6): PAE53_12425 [WBQ14742.1]; PAE53_13805 [WBQ15002.1]; PAE53_00200 (fragment) [WBQ16658.1]; PAE53_11585 [WBQ18799.1]; PAE53_12090 [WBQ14681.1]; PAE53_06810 [WBQ17905.1]
PL1 (1): PAE53_11650 [WBQ14597.1]
PL11 (1): PAE53_04390 [WBQ17449.1]
PL22 (2): PAE53_12835 [WBQ14819.1]; PAE53_22255 [WBQ18905.1]
PL26 (2): PAE53_22250 [WBQ16579.1]; PAE53_06365 [WBQ17820.1]
PL42 (1): PAE53_08590 [WBQ18232.1]
CE9 (1): PAE53_09680 (NagA) [WBQ18423.1]
CE12 (2): PAE53_19500 [WBQ16073.1]; PAE53_19400 [WBQ16053.1]
CBM48+GH13 (4): PAE53_23055 (TreZ) [WBQ19276.1]; PAE53_04330 (GlgB) [WBQ17437.1]; PAE53_23050 (GlgX) [WBQ19275.1]; PAE53_04345 (GlgX) [WBQ17440.1]
CBM50 (1): PAE53_21015 [WBQ16352.1]
CBM50+CBM50 (1): PAE53_03520 [WBQ17291.1]
CBM67+GH78 (1): PAE53_17495 [WBQ15703.1]

Together, these records describe Sphingobium yanoikuyae CC4533.